A KEGG organism pathway
Organism: Anaerolineaceae bacterium oral taxon 439 (Prokaryotes > Bacteria > Chloroflexota > unclassified Anaerolineaceae)
Projected from a reference pathway through KEGG orthologs, so not all of it need apply to this organism.

## Reaction sequence 1
1. IMP => N6-(1,2-Dicarboxyethyl)-AMP. GTP + IMP + L-Aspartate <=> GDP + Orthophosphate + N6-(1,2-Dicarboxyethyl)-AMP (R01135, EC 6.3.4.4). Catalysed by adenylosuccinate synthase: BEQ56_08000.
2. N6-(1,2-Dicarboxyethyl)-AMP => AMP. N6-(1,2-Dicarboxyethyl)-AMP <=> Fumarate + AMP (R01083, EC 4.3.2.2). Catalysed by adenylosuccinate lyase: BEQ56_07995.
3. AMP <=> ADP. ATP + AMP <=> 2 ADP (R00127, EC 2.7.4.3). Catalysed by adenylate kinase: BEQ56_12425.
4. ADP <=> ATP. ATP + NDP <=> ADP + Nucleoside triphosphate (R00331, EC 2.7.4.6). Catalysed by nucleoside-diphosphate kinase: BEQ56_09480.

## Reaction sequence 2 (genes listed for only part of it)
1. AMP => IMP. Reaction R00181. No gene is listed for this step.
2. IMP => Inosine. IMP + H2O <=> Inosine + Orthophosphate (R01126, EC 3.1.3.5). Catalysed by 5'/3'-nucleotidase: BEQ56_04395; 5'-nucleotidase / UDP-sugar diphosphatase: BEQ56_11295.
3. From the substrate of step 1: AMP => Adenosine. AMP + H2O <=> Adenosine + Orthophosphate (R00183, EC 3.1.3.5). Catalysed by 5'/3'-nucleotidase: BEQ56_04395; 5'-nucleotidase / UDP-sugar diphosphatase: BEQ56_11295.
4. Adenosine => Inosine. Adenosine + H2O <=> Inosine + Ammonia (R01560, EC 3.5.4.4). Catalysed by purine-nucleoside/S-methyl-5'-thioadenosine phosphorylase / adenosine deaminase: BEQ56_07800.
5. Inosine <=> Hypoxanthine. Inosine + Orthophosphate <=> Hypoxanthine + alpha-D-Ribose 1-phosphate (R01863, EC 2.4.2.1). Catalysed by purine-nucleoside phosphorylase: BEQ56_05445, BEQ56_06335; purine-nucleoside phosphorylase: BEQ56_10270, BEQ56_10340; purine-nucleoside/S-methyl-5'-thioadenosine phosphorylase / adenosine deaminase: BEQ56_07800.
6. Hypoxanthine => Xanthine. Hypoxanthine + NAD+ + H2O <=> Xanthine + NADH + H+ (R01768, EC 1.17.1.4). Catalysed by xanthine dehydrogenase molybdenum-binding subunit: BEQ56_00265; xanthine dehydrogenase FAD-binding subunit: BEQ56_00260.
7. Xanthine => Urate. Xanthine + NAD+ + H2O <=> Urate + NADH + H+ (R02103, EC 1.17.1.4). Catalysed by xanthine dehydrogenase molybdenum-binding subunit: BEQ56_00265; xanthine dehydrogenase FAD-binding subunit: BEQ56_00260.

## Reaction sequence 3 (genes listed for only part of it)
1. IMP => Xanthosine 5'-phosphate. Reaction R01130. No gene is listed for this step.
2. Xanthosine 5'-phosphate => GMP. ATP + Xanthosine 5'-phosphate + Ammonia <=> AMP + Diphosphate + GMP (R01230, EC 6.3.5.2). Catalysed by GMP synthase (glutamine-hydrolysing): BEQ56_05415, BEQ56_09240. Alternatively: ATP + Xanthosine 5'-phosphate + L-Glutamine + H2O <=> AMP + Diphosphate + GMP + L-Glutamate (R01231, EC 6.3.5.2). Catalysed by GMP synthase (glutamine-hydrolysing): BEQ56_05415, BEQ56_09240.
3. GMP <=> GDP. ATP + GMP <=> ADP + GDP (R00332, EC 2.7.4.8). Catalysed by guanylate kinase: BEQ56_05985.
4. GDP <=> GTP. ATP + GDP <=> ADP + GTP (R00330, EC 2.7.4.6). Catalysed by nucleoside-diphosphate kinase: BEQ56_09480.

## Reaction sequence 4
1. ADP => dADP. dADP + Thioredoxin disulfide + H2O <=> Thioredoxin + ADP (R02017, EC 1.17.4.1). Catalysed by ribonucleoside-diphosphate reductase alpha chain: BEQ56_02495.
2. dADP <=> dATP. ATP + dADP <=> ADP + dATP (R01137, EC 2.7.4.6). Catalysed by nucleoside-diphosphate kinase: BEQ56_09480.
3. New starting compound: GDP => dGDP. dGDP + Thioredoxin disulfide + H2O <=> GDP + Thioredoxin (R02019, EC 1.17.4.1). Catalysed by ribonucleoside-diphosphate reductase alpha chain: BEQ56_02495.
4. dGDP <=> dGTP. ATP + dGDP <=> ADP + dGTP (R01857, EC 2.7.4.6). Catalysed by nucleoside-diphosphate kinase: BEQ56_09480.
5. New starting compound: CDP => dCDP. dCDP + Thioredoxin disulfide + H2O <=> Thioredoxin + CDP (R02024, EC 1.17.4.1). Catalysed by ribonucleoside-diphosphate reductase alpha chain: BEQ56_02495.
6. dCDP => dCTP. ATP + dCDP <=> ADP + dCTP (R02326, EC 2.7.4.6). Catalysed by nucleoside-diphosphate kinase: BEQ56_09480.
7. New starting compound: UDP => dUDP. dUDP + Thioredoxin disulfide + H2O <=> Thioredoxin + UDP (R02018, EC 1.17.4.1). Catalysed by ribonucleoside-diphosphate reductase alpha chain: BEQ56_02495.
8. dUDP => dUTP. ATP + dUDP <=> ADP + dUTP (R02331, EC 2.7.4.6). Catalysed by nucleoside-diphosphate kinase: BEQ56_09480.

## Reaction sequence 5 (genes listed for only part of it)
1. GMP => Guanosine. GMP + H2O <=> Guanosine + Orthophosphate (R01227, EC 3.1.3.5). Catalysed by 5'/3'-nucleotidase: BEQ56_04395; 5'-nucleotidase / UDP-sugar diphosphatase: BEQ56_11295.
2. Guanosine <=> Guanine. Guanosine + Orthophosphate <=> Guanine + alpha-D-Ribose 1-phosphate (R02147, EC 2.4.2.1). Catalysed by purine-nucleoside phosphorylase: BEQ56_05445, BEQ56_06335; purine-nucleoside phosphorylase: BEQ56_10270, BEQ56_10340; purine-nucleoside/S-methyl-5'-thioadenosine phosphorylase / adenosine deaminase: BEQ56_07800.
3. Guanine => Xanthine. Reaction R01676. No gene is listed for this step.
4. Xanthine => Urate. Reaction R02103 (BEQ56_00265, BEQ56_00260), as in step 7 of reaction sequence 2.

## Further reactions
  1-(5'-Phosphoribosyl)-5-amino-4-(N-succinocarboxamide)-imidazole <=> 1-(5'-Phosphoribosyl)-5-amino-4-imidazolecarboxamide. 1-(5'-Phosphoribosyl)-5-amino-4-(N-succinocarboxamide)-imidazole <=> Fumarate + 1-(5'-Phosphoribosyl)-5-amino-4-imidazolecarboxamide (R04559, EC 4.3.2.2). Catalysed by adenylosuccinate lyase: BEQ56_07995.
  D-Ribose 5-phosphate => 5-Phospho-alpha-D-ribose 1-diphosphate. ATP + D-Ribose 5-phosphate <=> AMP + 5-Phospho-alpha-D-ribose 1-diphosphate (R01049, EC 2.7.6.1). Catalysed by ribose-phosphate pyrophosphokinase: BEQ56_12035.
  Adenine => Hypoxanthine. Adenine + H2O <=> Hypoxanthine + Ammonia (R01244, EC 3.5.4.2). Catalysed by adenine deaminase: BEQ56_09700.
  Hypoxanthine => IMP. IMP + Diphosphate <=> Hypoxanthine + 5-Phospho-alpha-D-ribose 1-diphosphate (R01132, EC 2.4.2.8). Catalysed by hypoxanthine phosphoribosyltransferase: BEQ56_08005, BEQ56_08115.
  Adenine <=> Deoxyadenosine. Deoxyadenosine + Orthophosphate <=> Adenine + 2-Deoxy-D-ribose 1-phosphate (R02557, EC 2.4.2.1). Catalysed by purine-nucleoside phosphorylase: BEQ56_05445, BEQ56_06335; purine-nucleoside phosphorylase: BEQ56_10270, BEQ56_10340.
  dAMP <=> dADP. ATP + dAMP <=> ADP + dADP (R01547, EC 2.7.4.3). Catalysed by adenylate kinase: BEQ56_12425.
  dAMP <=> Deoxyadenosine. dAMP + H2O <=> Deoxyadenosine + Orthophosphate (R02088, EC 3.1.3.5). Catalysed by 5'/3'-nucleotidase: BEQ56_04395; 5'-nucleotidase / UDP-sugar diphosphatase: BEQ56_11295.
  Deoxyinosine <=> Hypoxanthine. Deoxyinosine + Orthophosphate <=> Hypoxanthine + 2-Deoxy-D-ribose 1-phosphate (R02748, EC 2.4.2.1). Catalysed by purine-nucleoside phosphorylase: BEQ56_05445, BEQ56_06335; purine-nucleoside phosphorylase: BEQ56_10270, BEQ56_10340.
  Adenosine <=> AMP. ATP + Adenosine <=> ADP + AMP (R00185, EC 2.7.1.20). Catalysed by adenosine kinase: BEQ56_09215.
  Adenosine <=> Adenine. Adenosine + Orthophosphate <=> Adenine + alpha-D-Ribose 1-phosphate (R01561, EC 2.4.2.1). Catalysed by purine-nucleoside phosphorylase: BEQ56_05445, BEQ56_06335; purine-nucleoside phosphorylase: BEQ56_10270, BEQ56_10340; purine-nucleoside/S-methyl-5'-thioadenosine phosphorylase / adenosine deaminase: BEQ56_07800.
  Xanthine => Xanthosine 5'-phosphate. Xanthosine 5'-phosphate + Diphosphate <=> Xanthine + 5-Phospho-alpha-D-ribose 1-diphosphate (R02142, EC 2.4.2.22, 2.4.2.8). Catalysed by hypoxanthine phosphoribosyltransferase: BEQ56_08005, BEQ56_08115; xanthine phosphoribosyltransferase: BEQ56_09245.
  Xanthosine 5'-phosphate => Xanthosine. Xanthosine 5'-phosphate + H2O <=> Xanthosine + Orthophosphate (R02719, EC 3.1.3.5). Catalysed by 5'/3'-nucleotidase: BEQ56_04395; 5'-nucleotidase / UDP-sugar diphosphatase: BEQ56_11295.
  Xanthosine <=> Xanthine. Xanthosine + Orthophosphate <=> Xanthine + alpha-D-Ribose 1-phosphate (R02297, EC 2.4.2.1). Catalysed by purine-nucleoside phosphorylase: BEQ56_05445, BEQ56_06335; purine-nucleoside phosphorylase: BEQ56_10270, BEQ56_10340.
  (S)-Ureidoglycolate <=> Urea + Glyoxylate. (S)-Ureidoglycolate <=> Glyoxylate + Urea (R00776, EC 4.3.2.3). Catalysed by ureidoglycolate lyase: BEQ56_05840.
  Carbamoyl phosphate => HCO3- + Ammonia. ATP + Ammonia + HCO3- <=> ADP + Carbamoyl phosphate + H2O (R00150, EC 2.7.2.2). Catalysed by carbamate kinase: BEQ56_00040.
  ADP => P1,P4-Bis(5'-adenosyl)tetraphosphate. ADP + ATP <=> Orthophosphate + P1,P4-Bis(5'-adenosyl)tetraphosphate (R00126, EC 2.7.7.53). Catalysed by ATP adenylyltransferase: BEQ56_02945.
  ATP => ADP. ATP + H2O <=> ADP + Orthophosphate (R00086, EC 3.6.1.15). Catalysed by nucleoside-triphosphatase: BEQ56_04305.
  ATP => 3',5'-Cyclic AMP. ATP <=> 3',5'-Cyclic AMP + Diphosphate (R00089, EC 4.6.1.1). Catalysed by adenylate cyclase, class 2: BEQ56_03370.
  Guanine => GMP. GMP + Diphosphate <=> Guanine + 5-Phospho-alpha-D-ribose 1-diphosphate (R01229, EC 2.4.2.22, 2.4.2.8). Catalysed by hypoxanthine phosphoribosyltransferase: BEQ56_08005, BEQ56_08115; xanthine phosphoribosyltransferase: BEQ56_09245.
  dGTP => dGMP. dGTP + H2O <=> dGMP + Diphosphate (R01855, EC 3.6.1.-). Catalysed by XTP/dITP diphosphohydrolase: BEQ56_11740.
  dGMP <=> Deoxyguanosine. dGMP + H2O <=> Deoxyguanosine + Orthophosphate (R01968, EC 3.1.3.5). Catalysed by 5'/3'-nucleotidase: BEQ56_04395; 5'-nucleotidase / UDP-sugar diphosphatase: BEQ56_11295.
  dGMP <=> dGDP. ATP + dGMP <=> ADP + dGDP (R02090, EC 2.7.4.8). Catalysed by guanylate kinase: BEQ56_05985.
  N6-Succino-2-amino-2'-deoxyadenylate => dZMP. N6-Succino-2-amino-2'-deoxyadenylate <=> dZMP + Fumarate (R12851, EC 4.3.2.2). Catalysed by adenylosuccinate lyase: BEQ56_07995.
  dZMP => dZDP. dZMP + ATP <=> dZDP + ADP (R12852, EC 2.7.4.8). Catalysed by guanylate kinase: BEQ56_05985.
  dZDP => dZTP. dZDP + ATP <=> dZTP + ADP (R12853, EC 2.7.4.6). Catalysed by nucleoside-diphosphate kinase: BEQ56_09480.
  Deoxyguanosine <=> Guanine. Deoxyguanosine + Orthophosphate <=> Guanine + 2-Deoxy-D-ribose 1-phosphate (R01969, EC 2.4.2.1). Catalysed by purine-nucleoside phosphorylase: BEQ56_05445, BEQ56_06335; purine-nucleoside phosphorylase: BEQ56_10270, BEQ56_10340.
  dGTP => Deoxyguanosine. dGTP + H2O <=> Deoxyguanosine + Triphosphate (R01856, EC 3.1.5.1). Catalysed by dGTPase: BEQ56_06640.
  GTP => Guanosine 3'-diphosphate 5'-triphosphate. ATP + GTP <=> AMP + Guanosine 3'-diphosphate 5'-triphosphate (R00429, EC 2.7.6.5). Catalysed by GTP diphosphokinase / guanosine-3',5'-bis(diphosphate) 3'-diphosphatase: BEQ56_06750.
  Guanosine 3'-diphosphate 5'-triphosphate <=> Guanosine 3',5'-bis(diphosphate). Guanosine 3'-diphosphate 5'-triphosphate + H2O <=> Guanosine 3',5'-bis(diphosphate) + Orthophosphate (R03409, EC 3.6.1.11, 3.6.1.40). Catalysed by exopolyphosphatase / guanosine-5'-triphosphate,3'-diphosphate pyrophosphatase: BEQ56_07055.
  Guanosine 3',5'-bis(diphosphate) <=> GDP. Guanosine 3',5'-bis(diphosphate) + H2O <=> GDP + Diphosphate (R00336, EC 3.1.7.2). Catalysed by GTP diphosphokinase / guanosine-3',5'-bis(diphosphate) 3'-diphosphatase: BEQ56_06750.
  GTP => 3',5'-Cyclic GMP. GTP <=> 3',5'-Cyclic GMP + Diphosphate (R00434, EC 4.6.1.1). Catalysed by adenylate cyclase, class 2: BEQ56_03370.
  IDP <=> ITP. ATP + IDP <=> ADP + ITP (R00722, EC 2.7.4.6). Catalysed by nucleoside-diphosphate kinase: BEQ56_09480.
  ITP => IMP. ITP + H2O <=> IMP + Diphosphate (R00720, EC 3.6.1.66). Catalysed by XTP/dITP diphosphohydrolase: BEQ56_11740.
  ADP-ribose => D-Ribose 5-phosphate. ADP-ribose + H2O <=> AMP + D-Ribose 5-phosphate (R01054, EC 3.6.1.13, 3.6.1.-). Catalysed by ADP-ribose diphosphatase: BEQ56_12560.
  alpha-D-Ribose 1-phosphate <=> D-Ribose 5-phosphate (R01057, EC 5.4.2.2). Catalysed by phosphoglucomutase: BEQ56_10280.
  XTP => Xanthosine 5'-phosphate. XTP + H2O <=> Xanthosine 5'-phosphate + Diphosphate (R02720, EC 3.6.1.66). Catalysed by XTP/dITP diphosphohydrolase: BEQ56_11740.
  dIDP <=> dITP. ATP + dIDP <=> ADP + dITP (R03530, EC 2.7.4.6). Catalysed by nucleoside-diphosphate kinase: BEQ56_09480.
  dITP => 2'-Deoxyinosine 5'-phosphate. dITP + H2O <=> 2'-Deoxyinosine 5'-phosphate + Diphosphate (R03531, EC 3.6.1.66). Catalysed by XTP/dITP diphosphohydrolase: BEQ56_11740.
  3'-AMP => Adenosine. 3'-AMP + H2O <=> Adenosine + Orthophosphate (R01562, EC 3.1.3.6). Catalysed by 5'/3'-nucleotidase: BEQ56_04395.
  Guanosine 3'-phosphate => Guanosine. Guanosine 3'-phosphate + H2O <=> Guanosine + Orthophosphate (R02148, EC 3.1.3.6). Catalysed by 5'/3'-nucleotidase: BEQ56_04395.
  Adenylyl sulfate => P1,P4-Bis(5'-adenosyl)tetraphosphate. Adenylyl sulfate + ATP <=> Sulfate + P1,P4-Bis(5'-adenosyl)tetraphosphate (R01618, EC 2.7.7.53). Catalysed by ATP adenylyltransferase: BEQ56_02945.

This pathway is Purine metabolism - Anaerolineaceae bacterium oral taxon 439.
KEGG pathway abao00230
Class: Metabolism > Nucleotide metabolism

## Modules complete in this genome
  Adenine ribonucleotide biosynthesis, IMP => ADP,ATP (M00049)
  PRPP biosynthesis, ribose-5P => PRPP (M00005)
